Adenosylcobalamin biosynthesis in Acinetobacter kookii

Class: Cofactor biosynthesis. Proteins placed by automatic annotation (unreviewed entries).

Sub-pathway: adenosylcobalamin from cob(II)yrinate a,c-diamide
Step 2 of 7: corrinoid adenosyltransferase (EC 2.5.1.17). Genes: SAMN05421732_109107 (A0A1G6N508)
  2 cob(II)alamin + reduced [electron-transfer flavoprotein] + 2 ATP = 2 adenosylcob(III)alamin + 2 triphosphate + oxidized [electron-transfer flavoprotein] + 3 H(+) [RHEA:28671]
  2 cob(II)yrinate a,c diamide + reduced [electron-transfer flavoprotein] + 2 ATP = 2 adenosylcob(III)yrinate a,c-diamide + 2 triphosphate + oxidized [electron-transfer flavoprotein] + 3 H(+) [RHEA:11528]
Step 5 of 7: adenosylcobinamide-phosphate guanylyltransferase (EC 2.7.7.62); adenosylcobinamide kinase (EC 2.7.1.156). Genes: SAMN05421732_104190 (A0A1G6K6G1)
  adenosylcob(III)inamide phosphate + GTP + H(+) = adenosylcob(III)inamide-GDP + diphosphate [RHEA:22712]
  adenosylcob(III)inamide + GTP = adenosylcob(III)inamide phosphate + GDP + H(+) [RHEA:15765]
  adenosylcob(III)inamide + ATP = adenosylcob(III)inamide phosphate + ADP + H(+) [RHEA:15769]
Step 7 of 7: adenosylcobinamide-GDP ribazoletransferase (EC 2.7.8.26). Genes: cobS (SAMN05421732_104187, A0A1G6K6A6)
  alpha-ribazole 5'-phosphate + adenosylcob(III)inamide-GDP = adenosylcob(III)alamin 5'-phosphate + GMP + H(+) [RHEA:23560]
  alpha-ribazole + adenosylcob(III)inamide-GDP = adenosylcob(III)alamin + GMP + H(+) [RHEA:16049]

Sub-pathway: precorrin-2 from uroporphyrinogen III
Step 1 of 1: uroporphyrinogen-III C-methyltransferase (EC 2.1.1.107); precorrin-2 dehydrogenase (EC 1.3.1.76); sirohydrochlorin ferrochelatase (EC 4.99.1.4). Genes: cysG (SAMN05421732_10546, A0A1G6KKP3)
  uroporphyrinogen III + 2 S-adenosyl-L-methionine = precorrin-2 + 2 S-adenosyl-L-homocysteine + H(+) [RHEA:32459]
  precorrin-2 + NAD(+) = sirohydrochlorin + NADH + 2 H(+) [RHEA:15613]
  siroheme + 2 H(+) = sirohydrochlorin + Fe(2+) [RHEA:24360]
